Trehalose biosynthesis in Methylocaldum marinum

Class: Glycan biosynthesis. Proteins placed by automatic annotation (unreviewed entries).

Other members. Genes: sS8_4739 (A0A250KYA0)
